Organism: Oryza rufipogon
Source: PlantRegMap
Method: promoter scan with the factor's binding motif, no further support

Genes with the motif in their promoter (662):
ORUFI06G05250, ORUFI12G13770, ORUFI09G21800, ORUFI01G16510, ORUFI01G19120, ORUFI05G16190, ORUFI10G13570, ORUFI01G05670, EPlORUG00000000677, ORUFI11G03630, ORUFI12G22530, ORUFI01G37480, ORUFI04G03410, ORUFI01G41580, ORUFI10G09420, ORUFI07G04750, ORUFI09G20630, ORUFI03G21600, ORUFI01G08720, ORUFI10G19160, EPlORUG00000002861, ORUFI11G19190, ORUFI09G09120, ORUFI09G12030, ORUFI07G07150,
ORUFI01G38280, ORUFI01G30050, ORUFI01G37640, ORUFI02G04390, ORUFI02G02080, ORUFI01G22570, ORUFI11G23830, ORUFI04G20670, ORUFI03G36160, ORUFI05G14580, EPlORUG00000002808, ORUFI04G01160, ORUFI01G43080, ORUFI05G04550, ORUFI07G18450, ORUFI01G46090, EPlORUG00000000602, ORUFI05G04260, ORUFI12G16020, ORUFI05G02890, ORUFI09G17630, ORUFI03G39610, ORUFI03G31330, ORUFI01G14080, ORUFI06G02300,
ORUFI02G34100, ORUFI06G25680, ORUFI09G20280, ORUFI04G11040, ORUFI02G18470, ORUFI08G19000, ORUFI06G24890, ORUFI02G17030, ORUFI04G03250, ORUFI03G23140, EPlORUG00000003112, ORUFI07G22620, ORUFI11G06840, ORUFI12G20240, ORUFI05G00760, ORUFI11G04400, ORUFI09G11120, EPlORUG00000000935, ORUFI01G36850, ORUFI07G03920, ORUFI07G13050, ORUFI09G01780, ORUFI11G03580, ORUFI12G06150, ORUFI11G20730,
ORUFI07G04810, ORUFI02G19910, ORUFI11G19580, ORUFI07G14240, ORUFI10G08740, EPlORUG00000002599, ORUFI02G29150, ORUFI04G09400, ORUFI05G29470, ORUFI03G38990, EPlORUG00000000798, ORUFI11G01930, ORUFI06G30120, ORUFI11G09490, EPlORUG00000001777, ORUFI09G00170, ORUFI01G48310, EPlORUG00000003059, ORUFI10G19750, ORUFI09G11560, ORUFI06G23140, ORUFI03G30230, ORUFI05G15240, ORUFI07G22830, ORUFI10G16280,
ORUFI02G37580, ORUFI02G21800, ORUFI06G18130, ORUFI08G09320, ORUFI03G06860, ORUFI01G03680, ORUFI02G00850, EPlORUG00000003071, ORUFI05G22560, ORUFI02G03940, ORUFI03G22730, ORUFI06G24840, ORUFI02G09700, ORUFI06G23530, ORUFI02G08050, ORUFI08G14670, ORUFI07G02220, ORUFI01G19220, ORUFI03G42740, ORUFI06G24810, ORUFI06G23030, ORUFI12G17410, ORUFI07G05400, ORUFI11G14330, ORUFI09G19500,
ORUFI01G49220, ORUFI01G47740, ORUFI06G11960, ORUFI10G12340, ORUFI11G17840, EPlORUG00000002906, ORUFI08G11870, ORUFI05G11620, ORUFI01G23940, ORUFI03G28560, ORUFI10G20210, ORUFI09G05820, ORUFI01G33420, ORUFI04G23490, ORUFI11G14490, ORUFI02G04850, ORUFI01G34900, ORUFI08G02330, ORUFI12G22320, ORUFI12G02900, ORUFI01G21060, ORUFI01G46880, ORUFI03G06840, EPlORUG00000003003, ORUFI10G09110,
ORUFI01G34190, ORUFI05G00650, ORUFI12G06920, ORUFI06G04690, ORUFI01G40200, ORUFI02G30760, ORUFI12G00560, ORUFI03G07200, ORUFI01G34790, ORUFI10G19260, ORUFI11G02570, ORUFI09G10270, ORUFI07G23120, ORUFI04G12010, ORUFI03G27500, ORUFI07G18760, ORUFI08G23300, ORUFI11G08340, ORUFI08G16610, ORUFI03G02040, ORUFI01G45890, ORUFI10G10110, ORUFI04G26080, ORUFI02G39780, ORUFI05G18100,
ORUFI06G02390, ORUFI11G14670, ORUFI03G36150, ORUFI02G09180, ORUFI08G24470, ORUFI09G13580, ORUFI12G00100, ORUFI03G15990, ORUFI04G27060, ORUFI03G07490, ORUFI12G14150, ORUFI05G00850, ORUFI06G13500, ORUFI05G25490, ORUFI04G02970, ORUFI11G09620, ORUFI07G14120, EPlORUG00000002915, ORUFI10G16700, ORUFI08G06700, ORUFI06G04500, ORUFI03G27010, ORUFI06G19260, ORUFI09G00060, ORUFI06G03640,
ORUFI05G16280, ORUFI07G14130, ORUFI03G38610, ORUFI06G24210, ORUFI05G15510, ORUFI01G24170, ORUFI11G15440, ORUFI01G19730, ORUFI08G07530, ORUFI04G25090, ORUFI01G41950, EPlORUG00000000958, ORUFI03G19250, ORUFI03G18570, ORUFI10G12350, ORUFI02G38620, ORUFI01G37810, ORUFI11G04380, ORUFI03G32050, ORUFI05G29900, ORUFI03G30600, ORUFI06G12970, ORUFI03G39570, ORUFI04G17620, ORUFI05G05470,
ORUFI03G20330, ORUFI11G10090, ORUFI02G04590, ORUFI04G06200, ORUFI03G31410, ORUFI11G19900, ORUFI07G20170, ORUFI01G46900, EPlORUG00000002356, ORUFI12G18900, ORUFI02G08370, ORUFI05G02750, ORUFI03G08760, ORUFI04G05310, ORUFI06G25550, ORUFI02G00590, ORUFI10G18330, ORUFI05G29300, ORUFI07G18910, ORUFI01G24160, ORUFI11G02950, ORUFI11G20670, ORUFI12G08160, ORUFI11G10860, ORUFI07G27420,
ORUFI03G34340, ORUFI02G14540, ORUFI09G15300, ORUFI05G24630, ORUFI08G04560, ORUFI12G17570, ORUFI02G31560, ORUFI07G19950, ORUFI03G18410, ORUFI08G03350, ORUFI02G29640, ORUFI07G25690, ORUFI07G04950, ORUFI12G13200, ORUFI07G20850, ORUFI04G19370, ORUFI05G28360, ORUFI02G23220, ORUFI08G00750, ORUFI02G06580, ORUFI05G28390, ORUFI04G18870, ORUFI05G19170, ORUFI07G04480, ORUFI04G00490,
ORUFI05G14280, ORUFI03G32780, ORUFI05G24050, ORUFI12G18990, EPlORUG00000000902, EPlORUG00000001919, ORUFI06G02020, ORUFI07G11060, ORUFI03G22760, ORUFI01G11910, ORUFI08G14200, ORUFI11G22080, ORUFI04G18580, ORUFI07G28170, ORUFI01G42310, ORUFI02G31060, ORUFI07G01190, ORUFI10G17810, ORUFI03G01060, ORUFI01G23390, ORUFI04G29550, ORUFI03G39650, ORUFI02G16130, ORUFI03G40640, ORUFI05G17180,
ORUFI04G26270, ORUFI05G02620, ORUFI10G05570, EPlORUG00000000601, EPlORUG00000000033, ORUFI06G27440, ORUFI12G19000, ORUFI10G03480, ORUFI05G24900, ORUFI11G07370, ORUFI03G18010, ORUFI01G40220, ORUFI02G21280, ORUFI08G16140, ORUFI01G13000, ORUFI08G25900, ORUFI07G24490, ORUFI09G17680, ORUFI12G04150, ORUFI05G20510, ORUFI12G20820, ORUFI04G31270, ORUFI03G43440, ORUFI10G09640, ORUFI07G03490,
ORUFI05G05450, ORUFI02G31740, ORUFI04G29370, ORUFI02G11810, ORUFI12G22480, ORUFI11G09200, ORUFI12G02620, ORUFI09G04650, ORUFI03G10810, EPlORUG00000000065, EPlORUG00000000486, ORUFI05G10570, EPlORUG00000001446, ORUFI04G23670, ORUFI05G00660, ORUFI11G12050, ORUFI08G03960, ORUFI10G05780, ORUFI05G14470, ORUFI01G38110, ORUFI12G04000, ORUFI04G29900, ORUFI06G25590, ORUFI10G01100, ORUFI06G01860,
ORUFI11G06740, ORUFI12G13750, ORUFI11G18620, ORUFI02G22150, ORUFI04G27010, ORUFI12G18220, ORUFI06G04050, ORUFI09G10390, ORUFI07G25300, ORUFI08G24240, ORUFI05G23560, ORUFI02G18890, ORUFI07G21630, ORUFI01G23300, ORUFI12G08710, ORUFI01G30550, ORUFI04G27120, ORUFI05G26980, ORUFI03G38130, ORUFI04G06730, ORUFI12G05310, ORUFI12G21760, ORUFI01G18550, ORUFI06G18390, ORUFI05G20860,
ORUFI12G08560, ORUFI05G15790, ORUFI10G18520, ORUFI01G17410, ORUFI05G14450, ORUFI02G16250, ORUFI07G20560, ORUFI12G14140, ORUFI05G15450, ORUFI05G09060, ORUFI11G06900, ORUFI02G35190, ORUFI03G06540, ORUFI11G21020, ORUFI07G23810, ORUFI03G07710, ORUFI01G26290, ORUFI02G14000, ORUFI03G09430, ORUFI10G03280, ORUFI10G15710, ORUFI02G24460, ORUFI09G17210, ORUFI05G07760, ORUFI11G21900,
ORUFI02G07890, ORUFI01G03190, ORUFI11G17560, ORUFI09G20290, ORUFI02G39730, ORUFI04G10520, ORUFI05G15740, ORUFI08G25320, ORUFI05G00090, ORUFI06G14020, EPlORUG00000002754, ORUFI01G10550, ORUFI12G05100, EPlORUG00000000075, ORUFI05G19980, ORUFI01G46260, ORUFI03G28450, ORUFI08G05990, ORUFI04G07450, ORUFI07G02110, ORUFI12G17280, ORUFI06G04810, ORUFI08G23310, ORUFI11G10160, ORUFI02G04140,
ORUFI03G25760, ORUFI01G18320, ORUFI11G19050, ORUFI11G06630, ORUFI01G21830, ORUFI06G20500, EPlORUG00000002198, ORUFI02G09480, EPlORUG00000003139, ORUFI10G00050, ORUFI10G21040, ORUFI12G06040, EPlORUG00000002782, EPlORUG00000000823, ORUFI08G05460, ORUFI09G15780, ORUFI05G07240, ORUFI01G15250, ORUFI04G03400, ORUFI09G11600, ORUFI12G07960, ORUFI01G06040, ORUFI05G10250, ORUFI03G20430, ORUFI06G20790,
ORUFI02G11280, ORUFI10G00260, ORUFI01G14480, ORUFI05G01650, ORUFI12G01090, ORUFI02G23440, ORUFI11G03530, ORUFI04G01470, ORUFI05G09740, ORUFI01G07870, ORUFI07G12050, ORUFI08G19540, ORUFI03G33400, ORUFI08G03840, ORUFI01G19190, ORUFI03G08470, ORUFI04G04460, ORUFI04G00370, ORUFI10G18260, ORUFI11G20800, ORUFI02G00670, ORUFI07G16050, ORUFI05G14840, ORUFI08G14590, ORUFI12G17660,
ORUFI06G21580, ORUFI03G21630, ORUFI11G01020, ORUFI01G42360, ORUFI04G02570, ORUFI11G02660, ORUFI10G09410, ORUFI02G18100, ORUFI03G41770, ORUFI03G03700, ORUFI05G15570, EPlORUG00000003108, ORUFI12G14460, ORUFI02G10320, EPlORUG00000003192, ORUFI01G14670, ORUFI10G08980, ORUFI10G06430, ORUFI04G24160, ORUFI04G02650, ORUFI01G24320, ORUFI07G18280, ORUFI09G11570, ORUFI10G20390, ORUFI04G21040,
ORUFI02G09190, ORUFI07G24620, ORUFI01G32260, ORUFI06G29140, ORUFI12G14410, ORUFI12G19600, ORUFI07G19040, ORUFI08G06650, ORUFI10G19760, ORUFI06G11810, ORUFI09G21370, ORUFI03G22040, ORUFI06G27430, ORUFI04G10170, ORUFI04G06760, ORUFI12G06140, ORUFI05G13240, ORUFI08G15880, ORUFI04G16820, ORUFI09G06170, ORUFI11G01450, ORUFI04G03180, ORUFI03G27920, EPlORUG00000001094, ORUFI02G30540,
ORUFI12G00780, ORUFI12G21830, ORUFI03G28410, ORUFI01G32310, ORUFI04G11210, EPlORUG00000002752, ORUFI04G04280, ORUFI02G05150, ORUFI10G00200, ORUFI04G00270, ORUFI02G29980, ORUFI10G10320, ORUFI07G20300, ORUFI10G15130, ORUFI06G23040, ORUFI01G43640, ORUFI10G06500, ORUFI05G10430, ORUFI11G23530, ORUFI01G45260, ORUFI10G09400, ORUFI03G31630, ORUFI11G03460, ORUFI05G10540, ORUFI04G18370,
ORUFI10G20780, ORUFI07G17320, ORUFI09G17470, ORUFI06G05210, ORUFI03G06220, ORUFI02G14560, EPlORUG00000003080, ORUFI02G26260, ORUFI09G05970, ORUFI02G12360, ORUFI12G15540, ORUFI04G20660, ORUFI07G10100, ORUFI02G03110, ORUFI03G27290, ORUFI08G09470, ORUFI06G05130, ORUFI02G20530, ORUFI08G05620, ORUFI07G05610, ORUFI01G15700, ORUFI09G11340, ORUFI06G19070, ORUFI02G33480, ORUFI03G02150,
ORUFI12G14030, ORUFI09G06060, ORUFI12G18000, ORUFI09G09800, ORUFI05G29650, ORUFI07G22130, ORUFI05G15650, ORUFI01G01140, ORUFI02G06590, ORUFI03G40520, ORUFI08G16680, ORUFI02G35890, ORUFI07G22870, ORUFI11G01480, ORUFI04G03690, ORUFI03G22080, ORUFI03G43320, ORUFI05G17690, ORUFI11G04740, ORUFI06G08650, ORUFI08G01580, ORUFI01G40280, ORUFI11G11970, ORUFI11G15430, ORUFI10G14290,
ORUFI10G06100, ORUFI06G03460, ORUFI07G13530, ORUFI04G16370, ORUFI07G00250, ORUFI04G20650, ORUFI02G30980, ORUFI06G15070, ORUFI08G17040, ORUFI09G19760, ORUFI10G11610, ORUFI09G12990, ORUFI12G05340, ORUFI01G48040, ORUFI03G02600, ORUFI03G34500, ORUFI02G22640, ORUFI06G13220, ORUFI04G31240, ORUFI08G25200, ORUFI08G00060, ORUFI03G07010, ORUFI02G03030, ORUFI01G17310, ORUFI03G20730,
ORUFI08G01150, ORUFI03G37370, ORUFI08G09650, ORUFI07G02990, ORUFI08G03860, EPlORUG00000003155, EPlORUG00000000712, ORUFI10G20750, ORUFI03G08770, ORUFI12G06780, ORUFI07G16490, ORUFI01G38340, ORUFI09G19670, ORUFI03G20830, ORUFI12G05320, ORUFI05G10320, ORUFI02G01690, ORUFI01G41120, ORUFI01G19810, ORUFI01G42160, ORUFI05G17930, ORUFI11G25330, ORUFI11G02940, ORUFI06G12190, ORUFI04G26780,
ORUFI03G38980, ORUFI03G39070, ORUFI06G05200, ORUFI12G22300, ORUFI06G06120, ORUFI04G02520, ORUFI01G27410, ORUFI08G00090, EPlORUG00000002878, ORUFI10G11440, ORUFI08G02590, ORUFI09G07930

Regulon: ORUFI09G06720 targets
